# Bifidobacterium sp. FKU

Carbohydrate-active enzymes of this genome, by CAZy family (locus or protein name [GenBank protein]).
Taxonomy ID: 2922857
Lineage: cellular organisms; Bacteria; Bacillati; Actinomycetota; Actinomycetes; Bifidobacteriales; Bifidobacteriaceae; Bifidobacterium; unclassified Bifidobacterium
Glycoside Hydrolases (GH) in 48 proteins; GlycosylTransferases (GT) in 22 proteins; Carbohydrate Esterases (CE) in 1 proteins; Carbohydrate-Binding Modules (CBM) in 4 proteins

GH1
  MMB48_03605 [UZE99738.1]
  MMB48_10540 [UZE98940.1]
GH2
  MMB48_10625 [UZE98956.1]
  MMB48_10535 [UZE98939.1]
  MMB48_08130 (fragment) [UZE98519.1]
GH3
  MMB48_07870 [UZE98469.1]
GH4
  MMB48_11305 [UZE99073.1]
GH5
  MMB48_03350 [UZE99695.1]
  MMB48_10835 [UZE98993.1]
GH13
  MMB48_01395 [UZE99355.1]
  MMB48_11225 [UZE99058.1]
  MMB48_07125 [UZE98341.1]
  MMB48_10200 (fragment) [UZE98881.1]
  MMB48_00645 (GtfA) [UZE99225.1]
GH18
  MMB48_11335 [UZE99079.1]
GH20
  MMB48_10705 [UZE98971.1]
  MMB48_03955 [UZE99801.1]
  MMB48_02455 (fragment) [UZE99535.1]
GH25
  MMB48_05790 [UZE98101.1]
GH29
  MMB48_10635 [UZE98958.1]
  MMB48_02170 [UZE99488.1]
  MMB48_01265 [UZE99331.1]
GH32
  MMB48_10230 [UZE98886.1]
  MMB48_04235 [UZE99852.1]
GH33
  MMB48_03470 [UZE99715.1]
GH36
  MMB48_11250 [UZE99063.1]
GH38
  MMB48_11285 [UZE99069.1]
  MMB48_04620 [UZE99918.1]
  MMB48_04615 [UZE99917.1]
GH42
  MMB48_08750 [UZE98624.1]
  MMB48_09330 [UZF00199.1]
  MMB48_02230 (fragment) [UZF00136.1]
GH43
  MMB48_03035 [UZE99641.1]
  MMB48_11015 (fragment) [UZE99026.1]
GH43+CBM91
  MMB48_03030 [UZE99640.1]
GH51
  MMB48_08610 [UZF00192.1]
GH77
  MMB48_00720 (MalQ) [UZE99238.1]
GH95
  MMB48_10630 [UZE98957.1]
GH112
  MMB48_09600 (GnpA) [UZE98777.1]
GH120
  MMB48_03045 [UZE99643.1]
GH125
  MMB48_04655 [UZE99925.1]
GH129
  MMB48_06735 [UZE98270.1]
GH151
  MMB48_01430 (fragment) [UZE99359.1]
  MMB48_01435 (fragment) [UZE99360.1]
GH184
  MMB48_07040 [UZE98325.1]
GHnc
  MMB48_09095 [UZE98688.1]
GT2
  MMB48_10895 [UZE99004.1]
  MMB48_10880 [UZE99001.1]
  MMB48_10870 [UZE99000.1]
  MMB48_01115 [UZE99306.1]
  MMB48_03915 [UZE99793.1]
  MMB48_11380 [UZE99087.1]
  MMB48_02840 [UZE99607.1]
  MMB48_10905 [UZE99006.1]
  MMB48_02830 [UZE99605.1]
GT4
  MMB48_09195 [UZE98703.1]
  MMB48_06725 (GlgA) [UZE98268.1]
  MMB48_09210 [UZE98705.1]
  MMB48_09190 [UZE98702.1]
  MMB48_03375 (PelF) [UZE99699.1]
  MMB48_08335 [UZE98550.1]
GT28
  MMB48_04550 [UZE99909.1]
GT35
  MMB48_00275 [UZE99162.1]
GT51
  MMB48_09040 [UZE98679.1]
GT119
  MMB48_00325 [UZE99172.1]
  MMB48_04545 (FtsW) [UZE99908.1]
GTnc
  MMB48_07755 [UZE98449.1]
  MMB48_09225 [UZE98708.1]
CE9
  MMB48_04685 [UZE99931.1]
CBM48+GH13
  MMB48_09925 (GlgX) [UZE98836.1]
  MMB48_07605 (GlgX) [UZF00184.1]
CBM50
  MMB48_04485 [UZE99896.1]